Organism: Rattus norvegicus (translated from human by orthology)
Evidence: text mining, prediction, high-throughput screens or automatic expansion of pathway diagrams; not curated as such by hand

Text-mined or predicted regulation:
1. Transcription factors without a cited paper, each regulates transcription of [this gene product]: A0A8I5ZMQ8 [PAZAR, DoRothEA confidence D]

Target: A6IF49
Identifier: A6IF49